A KEGG organism pathway
Organism: Wolinella succinogenes (Prokaryotes > Bacteria > Campylobacterota > Wolinella)
The steps and any description are KEGG's general ones. This genome's genes are matched to them by orthology.

Reaction sequence 1:
(1) GTP => Formamidopyrimidine nucleoside triphosphate. GTP + H2O <=> Formamidopyrimidine nucleoside triphosphate (R00428, EC 3.5.4.16). Catalysed by GTP cyclohydrolase IA: folE (WS1225); GTP cyclohydrolase I: WS2117.
(2) Formamidopyrimidine nucleoside triphosphate => 2,5-Diaminopyrimidine nucleoside triphosphate. Formamidopyrimidine nucleoside triphosphate + H2O <=> 2,5-Diaminopyrimidine nucleoside triphosphate + Formate (R05046, EC 3.5.4.16). Catalysed by GTP cyclohydrolase IA: folE; GTP cyclohydrolase I: WS2117.
(3) 2,5-Diaminopyrimidine nucleoside triphosphate <=> 2,5-Diamino-6-(5'-triphosphoryl-3',4'-trihydroxy-2'-oxopentyl)-amino-4-oxopyrimidine (R05048, EC 3.5.4.16). Catalysed by GTP cyclohydrolase IA: folE; GTP cyclohydrolase I: WS2117.
(4) 2,5-Diamino-6-(5'-triphosphoryl-3',4'-trihydroxy-2'-oxopentyl)-amino-4-oxopyrimidine => 7,8-Dihydroneopterin 3'-triphosphate. 7,8-Dihydroneopterin 3'-triphosphate + H2O <=> 2,5-Diamino-6-(5'-triphosphoryl-3',4'-trihydroxy-2'-oxopentyl)-amino-4-oxopyrimidine (R04639, EC 3.5.4.16). Catalysed by GTP cyclohydrolase IA: folE; GTP cyclohydrolase I: WS2117.
(5) 7,8-Dihydroneopterin 3'-triphosphate => 6-Carboxy-5,6,7,8-tetrahydropterin. 7,8-Dihydroneopterin 3'-triphosphate + H2O <=> 6-Carboxy-5,6,7,8-tetrahydropterin + Acetaldehyde + Triphosphate (R09959, EC 4.1.2.50). Catalysed by 6-pyruvoyltetrahydropterin/6-carboxytetrahydropterin synthase: WS1659.
(6) 6-Carboxy-5,6,7,8-tetrahydropterin => 7-Carboxy-7-carbaguanine. 6-Carboxy-5,6,7,8-tetrahydropterin <=> 7-Carboxy-7-carbaguanine + Ammonia (R10002, EC 4.3.99.3). Catalysed by 7-carboxy-7-deazaguanine synthase: WS1656.
(7) 7-Carboxy-7-carbaguanine => 7-Cyano-7-carbaguanine. 2 ATP + Ammonia + 7-Carboxy-7-carbaguanine <=> 2 AMP + 2 Diphosphate + 7-Cyano-7-carbaguanine (R09978, EC 6.3.4.20). Catalysed by 7-cyano-7-deazaguanine synthase: WS1657.
(8) 7-Cyano-7-carbaguanine => 7-Aminomethyl-7-carbaguanine. 7-Aminomethyl-7-carbaguanine + 2 NADP+ <=> 7-Cyano-7-carbaguanine + 2 NADPH + 2 H+ (R07605, EC 1.7.1.13). Catalysed by 7-cyano-7-deazaguanine reductase: WS0003.

Reaction sequence 2:
(1) GTP => (8S)-3',8-Cyclo-7,8-dihydroguanosine 5'-triphosphate. GTP + S-Adenosyl-L-methionine + Reduced acceptor <=> (8S)-3',8-Cyclo-7,8-dihydroguanosine 5'-triphosphate + 5'-Deoxyadenosine + L-Methionine + Acceptor (R09394, EC 4.1.99.22). Catalysed by GTP 3',8-cyclase: MOAA (WS2006).
(2) (8S)-3',8-Cyclo-7,8-dihydroguanosine 5'-triphosphate => Precursor Z. (8S)-3',8-Cyclo-7,8-dihydroguanosine 5'-triphosphate + H2O <=> Precursor Z + Diphosphate (R11372, EC 4.6.1.17). Catalysed by cyclic pyranopterin monophosphate synthase: MOAC (WS1200).
(3) Precursor Z => Molybdopterin. Precursor Z + 2 Thiocarboxy-[sulfur-carrier protein] <=> Molybdopterin + 2 Sulfur-carrier protein (R09395, EC 2.8.1.12). Catalysed by molybdopterin synthase catalytic subunit: MOAE (WS1197).
(4) Molybdopterin => Adenylated molybdopterin. ATP + Molybdopterin <=> Diphosphate + Adenylated molybdopterin (R09726, EC 2.7.7.75). Catalysed by molybdopterin adenylyltransferase: MOG (WS1199).
(5) Adenylated molybdopterin => Molybdoenzyme molybdenum cofactor. Adenylated molybdopterin + Molybdate <=> Molybdoenzyme molybdenum cofactor + AMP + H2O (R09735, EC 2.10.1.1). Catalysed by molybdopterin molybdotransferase: MOEA2 (WS1195), MOEA (WS0835).

Reaction sequence 3 (genes listed for only part of it):
(1) GTP => Formamidopyrimidine nucleoside triphosphate. Reaction R00428 (folE, WS2117), as in step 1 of reaction sequence 1.
(2) Formamidopyrimidine nucleoside triphosphate => 2,5-Diaminopyrimidine nucleoside triphosphate. Reaction R05046 (folE, WS2117), as in step 2 of reaction sequence 1.
(3) 2,5-Diaminopyrimidine nucleoside triphosphate => 2,5-Diamino-6-(5'-triphosphoryl-3',4'-trihydroxy-2'-oxopentyl)-amino-4-oxopyrimidine. Reaction R05048 (folE, WS2117), as in step 3 of reaction sequence 1.
(4) 2,5-Diamino-6-(5'-triphosphoryl-3',4'-trihydroxy-2'-oxopentyl)-amino-4-oxopyrimidine => 7,8-Dihydroneopterin 3'-triphosphate. Reaction R04639 (folE, WS2117), as in step 4 of reaction sequence 1.
(5) 7,8-Dihydroneopterin 3'-triphosphate => Dihydroneopterin phosphate. Reaction R04638. No gene is listed for this step.
(6) Dihydroneopterin phosphate => 7,8-Dihydroneopterin. Reaction R04621. No gene is listed for this step.
(7) 7,8-Dihydroneopterin => 6-(Hydroxymethyl)-7,8-dihydropterin. 7,8-Dihydroneopterin <=> Glycolaldehyde + 6-(Hydroxymethyl)-7,8-dihydropterin (R03504, EC 4.1.2.25). Catalysed by 7,8-dihydroneopterin aldolase/epimerase/oxygenase: WS0005.
(8) 6-(Hydroxymethyl)-7,8-dihydropterin => 6-Hydroxymethyl-7,8-dihydropterin diphosphate. ATP + 6-(Hydroxymethyl)-7,8-dihydropterin <=> AMP + 6-Hydroxymethyl-7,8-dihydropterin diphosphate (R03503, EC 2.7.6.3). Catalysed by 2-amino-4-hydroxy-6-hydroxymethyldihydropteridine diphosphokinase: FOLK (WS1643).
(9) From the product of step 7: 6-(Hydroxymethyl)-7,8-dihydropterin => Dihydropteroate. 6-(Hydroxymethyl)-7,8-dihydropterin + 4-Aminobenzoate <=> Dihydropteroate + H2O (R03066, EC 2.5.1.15). Catalysed by dihydropteroate synthase: FOLP (WS1732).
(10) From the product of step 8: 6-Hydroxymethyl-7,8-dihydropterin diphosphate => Dihydropteroate. 6-Hydroxymethyl-7,8-dihydropterin diphosphate + 4-Aminobenzoate <=> Diphosphate + Dihydropteroate (R03067, EC 2.5.1.15). Catalysed by dihydropteroate synthase: FOLP.
(11) Dihydropteroate => Dihydrofolate. ATP + Dihydropteroate + L-Glutamate <=> ADP + Orthophosphate + Dihydrofolate (R02237, EC 6.3.2.12, 6.3.2.17). Catalysed by dihydrofolate synthase / folylpolyglutamate synthase: FOLC (WS1242).
(12) Dihydrofolate <=> Tetrahydrofolate. Reaction R00936 or R00939. No gene is listed for this step.

Further reactions:
  GTP => 2,5-Diamino-6-(5-phospho-D-ribosylamino)pyrimidin-4(3H)-one. GTP + 4 H2O <=> Formate + 2,5-Diamino-6-(5-phospho-D-ribosylamino)pyrimidin-4(3H)-one + 2 Orthophosphate (R00425, EC 3.5.4.25). Catalysed by GTP cyclohydrolase II: ribA (WS1194); 3,4-dihydroxy 2-butanone 4-phosphate synthase / GTP cyclohydrolase II: RIBA (WS1222).
  7,8-Dihydroneopterin 3'-triphosphate => 6-Pyruvoyltetrahydropterin. 7,8-Dihydroneopterin 3'-triphosphate <=> 6-Pyruvoyltetrahydropterin + Triphosphate (R04286, EC 4.2.3.12). Catalysed by 6-pyruvoyltetrahydropterin/6-carboxytetrahydropterin synthase: WS1659.
  7,8-Dihydroneopterin => 7,8-Dihydroxanthopterin. 7,8-Dihydroneopterin + Oxygen <=> 7,8-Dihydroxanthopterin + Formate + Glycolaldehyde (R11037, EC 1.13.11.81). Catalysed by 7,8-dihydroneopterin aldolase/epimerase/oxygenase: WS0005.
  7,8-Dihydroneopterin <=> 7,8-Dihydromonapterin (R11073, EC 5.1.99.8). Catalysed by 7,8-dihydroneopterin aldolase/epimerase/oxygenase: WS0005.
  Tetrahydrofolate <=> THF-L-glutamate. ATP + Tetrahydrofolate + L-Glutamate <=> ADP + Orthophosphate + THF-L-glutamate (R00942, EC 6.3.2.17). Catalysed by dihydrofolate synthase / folylpolyglutamate synthase: FOLC.
  Molybdoenzyme molybdenum cofactor => Guanylyl molybdenum cofactor. Molybdoenzyme molybdenum cofactor + GTP <=> Guanylyl molybdenum cofactor + Diphosphate (R11581, EC 2.7.7.77). Catalysed by molybdenum cofactor guanylyltransferase: mobA (WS2007).
  Chorismate => 4-Amino-4-deoxychorismate. Chorismate + L-Glutamine <=> 4-Amino-4-deoxychorismate + L-Glutamate (R01716, EC 2.6.1.85). Catalysed by para-aminobenzoate synthetase component I: WS0689.
  4-Amino-4-deoxychorismate => 4-Aminobenzoate. 4-Amino-4-deoxychorismate <=> 4-Aminobenzoate + Pyruvate (R05553, EC 4.1.3.38). Catalysed by 4-amino-4-deoxychorismate lyase: WS0690.
  THF-polyglutamate <=> THF-polyglutamate. ATP + THF-polyglutamate(n) + L-Glutamate <=> ADP + Orthophosphate + THF-polyglutamate(n+1) (R04241, EC 6.3.2.17). Catalysed by dihydrofolate synthase / folylpolyglutamate synthase: FOLC.

This pathway is Folate biosynthesis - Wolinella succinogenes.
KEGG pathway wsu00790
Class: Metabolism > Metabolism of cofactors and vitamins

Modules complete in this genome:
  Molybdenum cofactor biosynthesis, GTP => molybdenum cofactor (M00880)
  PreQ1 biosynthesis, GTP => 7-Aminomethyl-7-deazaguanine (M00988)
